Organism: Quercus lobata
Source: MapMan bin assignment (PLAZA 5.0)

Genes assigned to this bin (1):
- LOC115975620 (arginine--tRNA ligase, chloroplastic/mitochondrial-like)

MapMan bin: Protein biosynthesis > aminoacyl-tRNA synthetase activities > arginine-tRNA ligase
Identifier: 17.2.2
Parent bin: Protein biosynthesis > aminoacyl-tRNA synthetase activities
